Organism: Mucor lusitanicus CBS 277.49. Proteins placed by automatic annotation (unreviewed entries).

Other members. Genes: MUCCIDRAFT_153465 (A0A162QMN3), MUCCIDRAFT_155485 (A0A162RLX2), MUCCIDRAFT_139115 (A0A168NFW8)

Pathway: selenocysteinyl-tRNA(Sec) biosynthesis (aminoacyl-trna biosynthesis) in Mucor lusitanicus CBS 277.49.
